Regulon: Phvul.008G037000 targets
Species: Phaseolus vulgaris
Database: PlantRegMap
Method: promoter scan with the factor's binding motif, no further support

Genes with the motif in their promoter (305):
Phvul.008G056500, Phvul.006G168600, Phvul.001G012900, Phvul.011G134100, Phvul.007G181100, Phvul.008G288000, Phvul.006G142400, Phvul.001G195700, Phvul.002G076300, Phvul.002G161600, Phvul.005G118800, Phvul.007G052800, Phvul.003G126000, Phvul.010G160100, Phvul.011G188900, Phvul.008G080800, Phvul.002G081400, Phvul.007G142700, Phvul.003G270600, Phvul.007G186000, Phvul.007G139000, Phvul.002G123300, Phvul.006G145600, Phvul.011G065000, Phvul.005G126700,
Phvul.007G069300, Phvul.005G119400, Phvul.004G053900, Phvul.003G287500, Phvul.010G075600, Phvul.007G197400, Phvul.002G131300, Phvul.005G101700, Phvul.L008100, Phvul.002G068900, Phvul.006G117600, Phvul.006G096600, Phvul.003G093300, Phvul.009G135100, Phvul.009G039600, Phvul.001G268400, Phvul.004G106500, Phvul.003G157300, Phvul.003G242500, Phvul.009G122600, Phvul.011G197100, Phvul.010G131800, Phvul.009G157700, Phvul.003G108800, Phvul.004G150500,
Phvul.011G015400, Phvul.002G318500, Phvul.008G077200, Phvul.001G037700, Phvul.011G076100, Phvul.001G214500, Phvul.006G035000, Phvul.004G006900, Phvul.002G298600, Phvul.002G149100, Phvul.002G005800, Phvul.008G231400, Phvul.011G073700, Phvul.008G163800, Phvul.009G224700, Phvul.007G169900, Phvul.005G090000, Phvul.007G038000, Phvul.005G088200, Phvul.005G065100, Phvul.011G033500, Phvul.001G095700, Phvul.006G023000, Phvul.010G042300, Phvul.011G015600,
Phvul.002G167600, Phvul.001G175800, Phvul.007G269400, Phvul.001G188000, Phvul.008G189500, Phvul.007G078800, Phvul.007G277700, Phvul.011G027200, Phvul.007G052300, Phvul.002G141100, Phvul.008G149700, Phvul.001G075100, Phvul.008G189300, Phvul.005G076300, Phvul.009G169400, Phvul.002G179900, Phvul.001G058100, Phvul.006G145800, Phvul.006G133900, Phvul.003G211800, Phvul.006G085500, Phvul.002G273500, Phvul.003G191900, Phvul.002G075400, Phvul.010G034600,
Phvul.007G218700, Phvul.008G190200, Phvul.007G020900, Phvul.006G195900, Phvul.008G163600, Phvul.011G113700, Phvul.007G235100, Phvul.008G044600, Phvul.003G219500, Phvul.010G137400, Phvul.007G060700, Phvul.003G109000, Phvul.006G086700, Phvul.001G013000, Phvul.009G054900, Phvul.008G009400, Phvul.007G238500, Phvul.011G129800, Phvul.006G189800, Phvul.005G062600, Phvul.007G079400, Phvul.006G013100, Phvul.004G154500, Phvul.002G025900, Phvul.002G150700,
Phvul.004G163100, Phvul.009G112500, Phvul.008G126300, Phvul.007G198300, Phvul.008G224100, Phvul.001G247900, Phvul.003G188400, Phvul.010G148300, Phvul.001G208500, Phvul.010G035100, Phvul.007G165300, Phvul.008G139000, Phvul.003G223900, Phvul.005G038500, Phvul.007G267700, Phvul.007G252400, Phvul.001G025600, Phvul.004G162000, Phvul.008G157200, Phvul.001G064000, Phvul.003G204100, Phvul.002G054000, Phvul.010G080000, Phvul.008G057700, Phvul.002G112100,
Phvul.009G132300, Phvul.011G130100, Phvul.009G151300, Phvul.006G023900, Phvul.002G067500, Phvul.003G054400, Phvul.002G263600, Phvul.009G220400, Phvul.008G231500, Phvul.002G081700, Phvul.003G145300, Phvul.003G215400, Phvul.008G196000, Phvul.008G096700, Phvul.009G039800, Phvul.005G008200, Phvul.006G030000, Phvul.002G088700, Phvul.002G286600, Phvul.001G064400, Phvul.011G038300, Phvul.007G039400, Phvul.004G130800, Phvul.001G166400, Phvul.003G215500,
Phvul.003G254600, Phvul.005G049700, Phvul.001G159600, Phvul.002G036200, Phvul.001G023000, Phvul.008G039800, Phvul.001G231000, Phvul.004G101000, Phvul.004G036200, Phvul.010G029100, Phvul.010G050900, Phvul.007G277100, Phvul.002G229800, Phvul.005G168000, Phvul.005G096600, Phvul.008G081100, Phvul.007G171100, Phvul.002G141800, Phvul.007G039500, Phvul.002G313700, Phvul.007G049900, Phvul.004G016200, Phvul.008G006600, Phvul.011G047000, Phvul.006G195700,
Phvul.L005400, Phvul.002G120400, Phvul.002G333000, Phvul.008G007200, Phvul.009G015300, Phvul.001G065400, Phvul.008G273800, Phvul.011G184600, Phvul.006G030100, Phvul.007G016600, Phvul.009G052100, Phvul.011G135600, Phvul.002G278000, Phvul.003G063900, Phvul.006G106600, Phvul.002G162500, Phvul.005G027500, Phvul.003G060000, Phvul.002G166300, Phvul.001G154000, Phvul.004G131100, Phvul.003G126700, Phvul.001G048300, Phvul.011G058500, Phvul.002G189700,
Phvul.005G058100, Phvul.002G103600, Phvul.001G218400, Phvul.011G182800, Phvul.010G081200, Phvul.008G154100, Phvul.005G033800, Phvul.002G271600, Phvul.002G196600, Phvul.003G278700, Phvul.002G022400, Phvul.011G163100, Phvul.008G241400, Phvul.011G090700, Phvul.006G090700, Phvul.003G199000, Phvul.002G007000, Phvul.002G086100, Phvul.005G144400, Phvul.008G042300, Phvul.002G077600, Phvul.008G191600, Phvul.005G059500, Phvul.002G133000, Phvul.003G120500,
Phvul.011G188500, Phvul.006G196700, Phvul.010G043900, Phvul.007G058500, Phvul.003G125500, Phvul.005G140200, Phvul.001G212800, Phvul.001G003700, Phvul.008G185700, Phvul.010G153100, Phvul.008G160200, Phvul.003G230400, Phvul.009G130400, Phvul.001G153900, Phvul.006G086800, Phvul.008G291900, Phvul.006G095900, Phvul.008G160400, Phvul.003G283600, Phvul.003G171000, Phvul.009G036800, Phvul.011G127000, Phvul.003G284700, Phvul.002G299800, Phvul.004G131000,
Phvul.005G008300, Phvul.008G228600, Phvul.010G023400, Phvul.007G137600, Phvul.011G154200, Phvul.010G131100, Phvul.002G302900, Phvul.011G105700, Phvul.005G185200, Phvul.002G198700, Phvul.005G094300, Phvul.002G047900, Phvul.001G073500, Phvul.008G274800, Phvul.005G157700, Phvul.003G265400, Phvul.003G019600, Phvul.007G005800, Phvul.010G126100, Phvul.003G184300, Phvul.008G040800, Phvul.004G079000, Phvul.011G130200, Phvul.004G144600, Phvul.008G143500,
Phvul.002G198000, Phvul.004G158900, Phvul.011G051800, Phvul.002G144500, Phvul.007G140200
